Glyoxylate and dicarboxylate metabolism - Pigmentiphaga aceris
KEGG pathway pacr00630
Organism: Pigmentiphaga aceris (Prokaryotes > Bacteria > Betaproteobacteria > Pigmentiphaga)
Genes are placed on KEGG's reference pathway by orthology. The organism may not use every step.
Class: Metabolism > Carbohydrate metabolism

[Glyoxylate cycle (module M00012, complete in this genome)]
1) Acetyl-CoA + Oxaloacetate <=> Citrate. Citrate + CoA <=> Acetyl-CoA + H2O + Oxaloacetate (R00351, EC 2.3.3.1, 2.3.3.5). Catalysed by citrate synthase: gltA (FXN63_10065), FXN63_23845; 2-methylcitrate synthase: prpC (FXN63_10015).
2) Citrate <=> cis-Aconitate. Citrate <=> cis-Aconitate + H2O (R01325, EC 4.2.1.3). Catalysed by aconitate hydratase: FXN63_04435, acnA (FXN63_10005).
3) cis-Aconitate <=> Isocitrate. Isocitrate <=> cis-Aconitate + H2O (R01900, EC 4.2.1.3). Catalysed by aconitate hydratase: FXN63_04435, acnA.
4) Isocitrate => Glyoxylate. Isocitrate <=> Succinate + Glyoxylate (R00479, EC 4.1.3.1). Catalysed by isocitrate/methylisocitrate lyase: aceA (FXN63_14615).
5) Acetyl-CoA + Glyoxylate <=> (S)-Malate. (S)-Malate + CoA <=> Acetyl-CoA + H2O + Glyoxylate (R00472, EC 2.3.3.9). Catalysed by malate synthase: FXN63_14360.
6) (S)-Malate <=> Oxaloacetate. (S)-Malate + NAD+ <=> Oxaloacetate + NADH + H+ (R00342, EC 1.1.1.37). Catalysed by malate dehydrogenase: FXN63_10030.

[Photorespiration (module M00532, partly present)]
1) D-Ribulose 1,5-bisphosphate => 2-Phosphoglycolate + 3-Phospho-D-glycerate. Reaction R03140. No gene is listed for this step.
2) 2-Phosphoglycolate => Glycolate. 2-Phosphoglycolate + H2O <=> Glycolate + Orthophosphate (R01334, EC 3.1.3.18). Catalysed by phosphoglycolate phosphatase: FXN63_03515, FXN63_14775.
3) Glycolate + Oxygen <=> Glyoxylate + Hydrogen peroxide (R00475, EC 1.1.3.15). Catalysed by glycolate dehydrogenase FAD-linked subunit: FXN63_20265; glycolate dehydrogenase FAD-binding subunit: glcE (FXN63_20260); glycolate dehydrogenase iron-sulfur subunit: glcF (FXN63_20255).
4) Hydrogen peroxide => Oxygen. 2 Hydrogen peroxide <=> Oxygen + 2 H2O (R00009, EC 1.11.1.6). Catalysed by catalase: FXN63_15355, FXN63_23875.
5) From the product of step 3: Glyoxylate + L-Glutamate => 2-Oxoglutarate + Glycine. Glycine + 2-Oxoglutarate <=> Glyoxylate + L-Glutamate (R00372, EC 2.6.1.44). Catalysed by alanine-glyoxylate transaminase / serine-glyoxylate transaminase / serine-pyruvate transaminase: FXN63_12180.
  Alternative to step 5: Glyoxylate => Glycine. L-Alanine + Glyoxylate <=> Pyruvate + Glycine (R00369, EC 2.6.1.44). Catalysed by alanine-glyoxylate transaminase / serine-glyoxylate transaminase / serine-pyruvate transaminase: FXN63_12180.
6) Glycine => L-Serine. 5,10-Methylenetetrahydrofolate + Glycine + H2O <=> Tetrahydrofolate + L-Serine (R00945, EC 2.1.2.1). Catalysed by glycine hydroxymethyltransferase: FXN63_04080.
7) L-Serine + Glyoxylate <=> Hydroxypyruvate + Glycine (R00588, EC 2.6.1.45). Catalysed by alanine-glyoxylate transaminase / serine-glyoxylate transaminase / serine-pyruvate transaminase: FXN63_12180.
8) Hydroxypyruvate => D-Glycerate. D-Glycerate + NAD+ <=> Hydroxypyruvate + NADH + H+ (R01388, EC 1.1.1.81). Catalysed by glyoxylate/hydroxypyruvate/2-ketogluconate reductase: FXN63_15585; glyoxylate/hydroxypyruvate reductase: FXN63_01250, FXN63_12210, FXN63_22050, FXN63_04245, FXN63_13185. Alternatively: D-Glycerate + NADP+ <=> Hydroxypyruvate + NADPH + H+ (R01392, EC 1.1.1.79, 1.1.1.81). Catalysed by glyoxylate/hydroxypyruvate/2-ketogluconate reductase: FXN63_15585; glyoxylate/hydroxypyruvate reductase: FXN63_01250, FXN63_12210, FXN63_22050, FXN63_04245, FXN63_13185.
9) D-Glycerate => 3-Phospho-D-glycerate. Reaction R01514. No gene is listed for this step.
10) From the product of step 7: Glycine => Ammonia. Glycine + Tetrahydrofolate + NAD+ <=> 5,10-Methylenetetrahydrofolate + Ammonia + CO2 + NADH + H+ (R01221, EC 1.4.1.27). Catalysed by glycine cleavage system P protein (glycine dehydrogenase): gcvP (FXN63_22640); dihydrolipoyl dehydrogenase: FXN63_09875, lpdA (FXN63_10105), lpdA (FXN63_08355), lpdA (FXN63_24160); glycine cleavage system T protein (aminomethyltransferase): gcvT (FXN63_22650); glycine cleavage system H protein: gcvH (FXN63_22645).

[Further reactions]
  Acetyl-CoA => Acetoacetyl-CoA. 2 Acetyl-CoA <=> CoA + Acetoacetyl-CoA (R00238, EC 2.3.1.9). Catalysed by acetyl-CoA C-acetyltransferase: FXN63_01220, FXN63_10345, FXN63_17215, FXN63_06735, FXN63_12160, FXN63_12850.
  Acetoacetyl-CoA => (R)-3-Hydroxybutanoyl-CoA. (R)-3-Hydroxybutanoyl-CoA + NADP+ <=> Acetoacetyl-CoA + NADPH + H+ (R01977, EC 1.1.1.36). Catalysed by acetoacetyl-CoA reductase: phbB (FXN63_10300).
  Formate <=> CO2. Formate + NAD+ <=> H+ + CO2 + NADH (R00519, EC 1.17.1.9). Catalysed by formate dehydrogenase major subunit: FXN63_08420; formate dehydrogenase iron-sulfur subunit: FXN63_08415; formate dehydrogenase subunit delta: FXN63_08430; formate dehydrogenase subunit gamma: FXN63_08410.
  Glycolate <=> Glyoxylate. Glycolate + NADP+ <=> Glyoxylate + NADPH + H+ (R00465, EC 1.1.1.79). Catalysed by glyoxylate/hydroxypyruvate/2-ketogluconate reductase: FXN63_15585; glyoxylate/hydroxypyruvate reductase: FXN63_01250, FXN63_12210, FXN63_22050, FXN63_04245, FXN63_13185.
  Glycolate => Glyoxylate. Glycolate + Acceptor <=> Glyoxylate + Reduced acceptor (R00476, EC 1.1.99.14). Catalysed by glycolate dehydrogenase FAD-linked subunit: FXN63_20265; glycolate dehydrogenase FAD-binding subunit: glcE; glycolate dehydrogenase iron-sulfur subunit: glcF.
  D-Glycerate <=> 2-Hydroxy-3-oxopropanoate. D-Glycerate + NAD+ <=> 2-Hydroxy-3-oxopropanoate + NADH + H+ (R01745, EC 1.1.1.60). Catalysed by 2-hydroxy-3-oxopropionate reductase: FXN63_04600.
  D-Glycerate <=> 2-Hydroxy-3-oxopropanoate. D-Glycerate + NADP+ <=> 2-Hydroxy-3-oxopropanoate + NADPH + H+ (R01747, EC 1.1.1.60). Catalysed by 2-hydroxy-3-oxopropionate reductase: FXN63_04600.
  D-Glycerate => 2-Phospho-D-glycerate. D-Glycerate + ATP <=> 2-Phospho-D-glycerate + ADP (R08572, EC 2.7.1.165). Catalysed by glycerate 2-kinase: FXN63_23420.
  Acetate => Acetyl-CoA. ATP + Acetate + CoA <=> AMP + Diphosphate + Acetyl-CoA (R00235, EC 6.2.1.1). Catalysed by acetyl-CoA synthetase: FXN63_01155, acs (FXN63_18990), FXN63_07805.
  4-Hydroxy-2-oxoglutarate <=> Pyruvate + Glyoxylate (R00470, EC 4.1.3.42). Catalysed by 2-dehydro-3-deoxyphosphogluconate aldolase / (4S)-4-hydroxy-2-oxoglutarate aldolase: FXN63_11490, FXN63_09285.
  N-Formylderivatives => Formate. Formamide + H2O <=> Formate + Ammonia (R00524, EC 3.5.1.49). Catalysed by formamidase: FXN63_01825.
  N-Formylderivatives => Formate. N-Formyl-L-glutamate + H2O <=> Formate + L-Glutamate (R00525, EC 3.5.1.68). Catalysed by N-formylglutamate deformylase: hutG (FXN63_01980).
  N-Formylderivatives => Formate. 10-Formyltetrahydrofolate + H2O <=> Formate + Tetrahydrofolate (R00944, EC 3.5.1.10). Catalysed by formyltetrahydrofolate deformylase: purU (FXN63_20565).
  N-Formylderivatives => Formate. L-Formylkynurenine + H2O <=> Formate + L-Kynurenine (R01959, EC 3.5.1.9). Catalysed by arylformamidase: FXN63_07915, FXN63_05895; arylformamidase: kynB (FXN63_08185).
  meso-Tartaric acid <=> 2-Hydroxy-3-oxosuccinate. meso-Tartaric acid + NAD+ <=> 2-Hydroxy-3-oxosuccinate + NADH + H+ (R02545, EC 1.1.1.93). Catalysed by tartrate dehydrogenase/decarboxylase / D-malate dehydrogenase: FXN63_00335, FXN63_11355, FXN63_13175.
  (R,R)-Tartaric acid <=> 2-Hydroxy-3-oxosuccinate. (R,R)-Tartaric acid + NAD+ <=> 2-Hydroxy-3-oxosuccinate + NADH + H+ (R06180, EC 1.1.1.93). Catalysed by tartrate dehydrogenase/decarboxylase / D-malate dehydrogenase: FXN63_00335, FXN63_11355, FXN63_13175.

[Compounds on the reference map, across all species]
Oxygen; CO2; Ammonia; Pyruvate; Acetyl-CoA; L-Glutamate; 2-Oxoglutarate; Hydrogen peroxide; Acetate; Oxaloacetate; Glycine; Succinate; Glyoxylate; Formate; L-Glutamine; L-Serine; Succinyl-CoA; Propanoyl-CoA; Glycerone phosphate; Butanoyl-CoA; (S)-Malate; Citrate; Glycolate; Hydroxypyruvate; 3-Phospho-D-glycerate; Oxalate; D-Glycerate; Glycolaldehyde; Isocitrate; Oxalyl-CoA; Acetoacetyl-CoA; cis-Aconitate; meso-Tartaric acid; 2-Phospho-D-glycerate; (S)-Methylmalonyl-CoA; Formyl-CoA; Crotonoyl-CoA; Pentanoyl-CoA; (R,R)-Tartaric acid; Dihydroxyfumarate; 2-Phosphoglycolate; 4-Hydroxy-2-oxoglutarate; 2-Hydroxy-3-oxopropanoate; D-Ribulose 1,5-bisphosphate; (R)-Methylmalonyl-CoA; Ethylene glycol; Mesaconate; 3-Ethylmalate; 3-Oxalomalate; 3-Propylmalate; Formyl phosphate; 2-Hydroxy-3-oxoadipate; 2-Hydroxy-3-oxosuccinate; trans-2,3-Epoxysuccinate; (R)-3-Hydroxybutanoyl-CoA; L-threo-3-Methylaspartate; L-Malyl-CoA; L-erythro-3-Methylmalyl-CoA; 2-Methylfumaryl-CoA; N-Formylderivatives; (2S)-Ethylmalonyl-CoA; (2S)-Methylsuccinyl-CoA; (2R)-Ethylmalonyl-CoA; D-Ribulose 1-phosphate

[Modules complete in this genome]
  Glyoxylate cycle (M00012)
  Glycine cleavage system (M00621)

[Related pathways]
  Glycolysis / Gluconeogenesis; Citrate cycle (TCA cycle); Pentose phosphate pathway; Ascorbate and aldarate metabolism; Fatty acid degradation; Purine metabolism; Alanine, aspartate and glutamate metabolism; Glycine, serine and threonine metabolism; Pyruvate metabolism; Carbon fixation by Calvin cycle; Vitamin B6 metabolism; Nitrogen metabolism
